Glycolysis in SAR92 clade bacterium H455

Genome GCA_024802545.1 (Gammaproteobacteria); 12 of 18 orthologous groups present.

- Glk, Glucokinase (COG0837; EC 2.7.1.2): NYF23_10485 (UVW34436.1, 324 aa)
  D-glucose + ATP = D-glucose 6-phosphate + ADP + H(+)
- Pgi, Glucose-6-phosphate isomerase (COG0166; EC 5.3.1.9): NYF23_10495 (UVW34438.1, 542 aa)
  alpha-D-glucose 6-phosphate = beta-D-fructose 6-phosphate
- OxdD, Oxalate decarboxylase/archaeal phosphoglucose isomerase (COG2140; EC 5.3.1.9): NYF23_09425 (UVW34242.1, 337 aa)
  alpha-D-glucose 6-phosphate = beta-D-fructose 6-phosphate
- PfkA, 6-phosphofructokinase, ATP- or PPi-dependent (COG0205; EC 2.7.1.11;EC 2.7.1.90): NYF23_01670 (UVW35329.1, 420 aa)
  beta-D-fructose 6-phosphate + ATP = beta-D-fructose 1,6-bisphosphate + ADP + H(+); beta-D-fructose 6-phosphate + diphosphate = beta-D-fructose 1,6-bisphosphate + phosphate + H(+)
- RbsK, 6-phosphofructokinase, ribokinase family (COG0524; EC 2.7.1.11): NYF23_00120 (UVW35027.1, 331 aa)
  beta-D-fructose 6-phosphate + ATP = beta-D-fructose 1,6-bisphosphate + ADP + H(+)
- Fba, Fructose bisphosphate aldolase, class II (COG0191; EC 4.1.2.13): NYF23_01265 (UVW35250.1, 354 aa)
  beta-D-fructose 1,6-bisphosphate = D-glyceraldehyde 3-phosphate + dihydroxyacetone phosphate
- TpiA, Triosephosphate isomerase (COG0149; EC 5.3.1.1): NYF23_03000 (UVW35589.1, 247 aa)
  D-glyceraldehyde 3-phosphate = dihydroxyacetone phosphate
- GapA, Glyceraldehyde-3-phosphate dehydrogenase (COG0057; EC 1.2.1.12): NYF23_01255 (UVW35248.1, 340 aa), NYF23_01795 (UVW35354.1, 337 aa), NYF23_05410 (UVW36047.1, 338 aa), NYF23_09280 (UVW34213.1, 489 aa), NYF23_10455 (UVW34431.1, 342 aa)
  D-glyceraldehyde 3-phosphate + phosphate + NAD(+) = (2R)-3-phospho-glyceroyl phosphate + NADH + H(+)
- Pgk, 3-phosphoglycerate kinase (COG0126; EC 2.7.2.3): NYF23_01260 (UVW35249.1, 387 aa)
  (2R)-3-phosphoglycerate + ATP = (2R)-3-phospho-glyceroyl phosphate + ADP
- GpmI, Phosphoglycerate mutase, BPG-independent (COG0696; EC 5.4.2.12): NYF23_01645 (UVW35324.1, 515 aa)
  (2R)-2-phosphoglycerate = (2R)-3-phosphoglycerate
- Eno, Enolase (COG0148; EC 4.2.1.11): NYF23_03510 (UVW35687.1, 431 aa)
  (2R)-2-phosphoglycerate = phosphoenolpyruvate + H2O
- PykF, Pyruvate kinase (COG0469; EC 2.7.1.40): NYF23_00105 (UVW35024.1, 469 aa), NYF23_10460 (UVW34432.1, 481 aa)
  pyruvate + ATP = phosphoenolpyruvate + ADP + H(+)
Not found in this genome: Hxk (COG5026), Pfk2 (COG4809), Fba1 (COG3588), FbaB (COG1830), GpmA (COG0588), ApgM (COG3635)
